One subsystem of EMBL GEMs Bacillus litoralis C44, a genome-scale metabolic model of Bacillus litoralis C44: 5 reactions and 5 genes.
The model file names no subsystems; reactions are grouped by the subsystem or pathway that their identifiers have in BiGG, VMH, KEGG or MetaCyc, so a group may be only a fragment of its pathway.

- Allantoin [extracellular space] + H+ [extracellular space] <-> Allantoin [cytosol] + H+ [cytosol]. Allantoin transport in via proton symport, encoded by WP_066339373.1.
- ATP + Deoxyadenosine -> ADP + DAMP + H+ in the cytosol. Deoxyadenosine kinase (EC 2.7.1.76), encoded by WP_066336134.1.
- ATP + Deoxyguanosine -> ADP + DGMP + H+ in the cytosol. Deoxyguanosine kinase (EC 2.7.1.113, 2.7.1.145, 2.7.1.74), encoded by WP_066336137.1.
- Guanosine + H2O -> Guanine + D-Ribose in the cytosol. Gnnuc (EC 3.2.2.8), encoded by WP_083964623.1.
- ATP + IDP -> ADP + ITP in the cytosol. Nucleoside diphosphate kinase  ATPIDP (EC 2.7.4.6), encoded by WP_066331965.1.

Subsystem: Purine metabolism